# RNA processing > organelle machinery > RNA modification > C-to-U RNA editing > PPR-type RNA editing factor activities > RNA editing factor (MEF13)

Organism: Solanum lycopersicum
Source: MapMan bin assignment (PLAZA 5.0)

Genes assigned to this bin (2):
- LOC101252589 (pentatricopeptide repeat-containing protein At3g49740)
- LOC101264944 (pentatricopeptide repeat-containing protein At3g02330, mitochondrial)

Identifier: 16.11.3.3.4.11
Parent bin: RNA processing > organelle machinery > RNA modification > C-to-U RNA editing > PPR-type RNA editing factor activities
